Organism: Spirodela polyrhiza
Source: MapMan bin assignment (PLAZA 5.0)

Initiation (6):
Spipo20G0014200 Spipo7G0043400 Spipo7G0046800 Spipo0G0186900 Spipo27G0007000 Spipo9G0051500

Double strand break initiation (8):
Spipo21G0040000, Spipo17G0042000, Spipo12G0048200, Spipo6G0063000, Spipo19G0014400, Spipo10G0007300, Spipo13G0029900, Spipo16G0031800

Double strand break processing (5):
Spipo10G0023100 Spipo14G0057200 Spipo1G0044400 Spipo4G0048500 Spipo8G0055100

DNA strand exchange (11):
Spipo5G0005900, Spipo2G0085400, Spipo14G0007400, Spipo10G0010000, Spipo15G0030800, Spipo4G0001200, Spipo1G0088700, Spipo0G0015300, Spipo14G0014900, Spipo23G0041400, Spipo2G0019600

Crossover (29):
Spipo0G0069400, Spipo11G0030200, Spipo11G0033600, Spipo13G0011100, Spipo13G0037700, Spipo14G0035900, Spipo14G0048400, Spipo15G0011500, Spipo16G0044300, Spipo17G0017800, Spipo1G0033600, Spipo1G0035500, Spipo21G0008400, Spipo24G0020200, Spipo25G0010700, Spipo2G0080700, Spipo2G0080800, Spipo3G0043700, Spipo4G0042100, Spipo4G0056900, Spipo4G0084300, Spipo5G0039600, Spipo6G0006300, Spipo7G0050000, Spipo8G0051800,
Spipo9G0012000, Spipo9G0042900, Spipo9G0062100, Spipo9G0066100

Exit (1):
Spipo0G0122700

MapMan bin: Cell cycle organisation > mitosis and meiosis > meiotic recombination
Identifier: 13.3.5
Parent bin: Cell cycle organisation > mitosis and meiosis
Child terms with annotated genes: Cell cycle organisation > mitosis and meiosis > meiotic recombination > meiotic initiation (6); Cell cycle organisation > mitosis and meiosis > meiotic recombination > meiotic double strand break initiation (8); Cell cycle organisation > mitosis and meiosis > meiotic recombination > meiotic double strand break processing (5); Cell cycle organisation > mitosis and meiosis > meiotic recombination > DNA strand exchange (11); Cell cycle organisation > mitosis and meiosis > meiotic recombination > meiotic crossover (29); Cell cycle organisation > mitosis and meiosis > meiotic recombination > meiotic exit (1)
